A KEGG organism pathway
Organism: Cellulophaga algicola (Prokaryotes > Bacteria > Bacteroidota > Cellulophaga)
Genes are placed on KEGG's reference pathway by orthology. The organism may not use every step.

## Reaction sequence 1 (genes listed for only part of it)
Step 1: L-Tryptophan => L-Formylkynurenine. L-Tryptophan + Oxygen <=> L-Formylkynurenine (R00678, EC 1.13.11.11). Catalysed by tryptophan 2,3-dioxygenase: Celal_1191.
Step 2: L-Formylkynurenine => L-Kynurenine. Reaction R01959. No gene is listed for this step.
Step 3: L-Kynurenine => 3-Hydroxy-L-kynurenine. L-Kynurenine + Oxygen + NADPH + H+ <=> 3-Hydroxy-L-kynurenine + NADP+ + H2O (R01960, EC 1.14.13.9). Catalysed by kynurenine 3-monooxygenase: Celal_2298.
Step 4: 3-Hydroxy-L-kynurenine => 3-Hydroxyanthranilate. 3-Hydroxy-L-kynurenine + H2O <=> 3-Hydroxyanthranilate + L-Alanine (R02668, EC 3.7.1.3). Catalysed by kynureninase: Celal_2292.
Step 5: 3-Hydroxyanthranilate => 2-Amino-3-carboxymuconate semialdehyde. 3-Hydroxyanthranilate + Oxygen <=> 2-Amino-3-carboxymuconate semialdehyde (R02665, EC 1.13.11.6). Catalysed by 3-hydroxyanthranilate 3,4-dioxygenase: Celal_1228.
Step 6: 2-Amino-3-carboxymuconate semialdehyde => 2-Aminomuconate semialdehyde. Reaction R04323. No gene is listed for this step.
Step 7: 2-Aminomuconate semialdehyde => 2-Aminomuconate. Reaction R03889. No gene is listed for this step.

## Further reactions
3-Hydroxyanthranilate => Cinnavalininate. 2 3-Hydroxyanthranilate + 4 Oxygen <=> Cinnavalininate + 2 Superoxide + 2 Hydrogen peroxide + 2 H+ (R02670, EC 1.11.1.21, 1.11.1.6). Catalysed by catalase: Celal_3574, Celal_3010; catalase-peroxidase: Celal_1173.
Indole-3-acetaldehyde => Indole-3-acetate. Indole-3-acetaldehyde + NAD+ + H2O <=> Indole-3-acetate + NADH + H+ (R02678, EC 1.2.1.3). Catalysed by aldehyde dehydrogenase (NAD+): Celal_3659.
(Indol-3-yl)acetamide => Indole-3-acetate. (Indol-3-yl)acetamide + H2O <=> Indole-3-acetate + Ammonia (R03096, EC 3.5.1.4). Catalysed by amidase: Celal_2431.
3-Indoleacetonitrile => Indole-3-acetate. 3-Indoleacetonitrile + 2 H2O <=> Indole-3-acetate + Ammonia (R03093, EC 3.5.5.1). Catalysed by nitrilase: Celal_0969.
L-Formylkynurenine => Formylanthranilate. L-Formylkynurenine + H2O <=> Formylanthranilate + L-Alanine (R03936, EC 3.7.1.3). Catalysed by kynureninase: Celal_2292.
L-Kynurenine => Anthranilate. L-Kynurenine + H2O <=> Anthranilate + L-Alanine (R00987, EC 3.7.1.3). Catalysed by kynureninase: Celal_2292.
3-Hydroxykynurenamine => 4,8-Dihydroxyquinoline. 3-Hydroxykynurenamine + Oxygen <=> 4,8-Dihydroxyquinoline + Ammonia + Hydrogen peroxide (R04907, EC 1.4.3.4). Catalysed by monoamine oxidase: Celal_1356.
2-Oxoadipate => Glutaryl-CoA. 2-Oxoadipate + CoA + NAD+ <=> Glutaryl-CoA + CO2 + NADH + H+ (R01933, EC 1.2.1.-). Catalysed by dihydrolipoyl dehydrogenase: Celal_2871, Celal_3632; 2-oxoglutarate dehydrogenase E2 component (dihydrolipoamide succinyltransferase): Celal_2027, Celal_2421.
Glutaryl-CoA => Crotonoyl-CoA. Glutaryl-CoA + Electron-transferring flavoprotein <=> Crotonoyl-CoA + Reduced electron-transferring flavoprotein + CO2 (R02488, EC 1.3.8.6). Catalysed by glutaryl-CoA dehydrogenase: Celal_1911.
Acetoacetyl-CoA => Acetyl-CoA. 2 Acetyl-CoA <=> CoA + Acetoacetyl-CoA (R00238, EC 2.3.1.9). Catalysed by acetyl-CoA C-acetyltransferase: Celal_2932.
5-Hydroxykynurenamine => 4,6-Dihydroxyquinoline. 5-Hydroxykynurenamine + H2O + Oxygen <=> 4,6-Dihydroxyquinoline + Ammonia + Hydrogen peroxide + H2O (R04908, EC 1.4.3.4). Catalysed by monoamine oxidase: Celal_1356.
Serotonin => 5-Hydroxyindoleacetaldehyde. Serotonin + H2O + Oxygen <=> 5-Hydroxyindoleacetaldehyde + Ammonia + Hydrogen peroxide (R02908, EC 1.4.3.4). Catalysed by monoamine oxidase: Celal_1356.
5-Hydroxyindoleacetaldehyde => 5-Hydroxyindoleacetate. 5-Hydroxyindoleacetaldehyde + NAD+ + H2O <=> 5-Hydroxyindoleacetate + H+ + NADH (R04903, EC 1.2.1.3). Catalysed by aldehyde dehydrogenase (NAD+): Celal_3659.
Tryptamine => Indole-3-acetaldehyde. Tryptamine + H2O + Oxygen <=> Indole-3-acetaldehyde + Ammonia + Hydrogen peroxide (R02173, EC 1.4.3.4). Catalysed by monoamine oxidase: Celal_1356.

The pathway described above: Tryptophan metabolism - Cellulophaga algicola
KEGG pathway cao00380
Class: Metabolism > Amino acid metabolism
